Cell cycle organisation > mitosis and meiosis > chromosome segregation > prospindle assembly factor (TPX2)
Oryza alta, MapMan bin assignment (PLAZA 5.0)

Identifier: 13.3.2.1
Parent bin: Cell cycle organisation > mitosis and meiosis > chromosome segregation

Genes assigned to this bin (2):
- GWHGAZTO044076
- GWHGAZTO091591
